Organism: Tripterygium wilfordii
Source: MapMan bin assignment (PLAZA 5.0)

Monofunctional enoyl-CoA hydratase (1):
TWI36G1625

Monofunctionial hydroxyacyl-CoA dehydrogenase (2):
TWI53G1493 TWI73G0801

MapMan bin: Lipid metabolism > lipid degradation > fatty acid degradation > alternative beta-oxidation
Identifier: 5.7.3.3
Parent bin: Lipid metabolism > lipid degradation > fatty acid degradation
Child terms with annotated genes: Lipid metabolism > lipid degradation > fatty acid degradation > alternative beta-oxidation > monofunctional enoyl-CoA hydratase (1); Lipid metabolism > lipid degradation > fatty acid degradation > alternative beta-oxidation > monofunctionial hydroxyacyl-CoA dehydrogenase (2)
